IMP biosynthesis via salvage pathway in Glossina morsitans morsitans

Class: Purine metabolism. Proteins placed by automatic annotation (unreviewed entries).

Sub-pathway: IMP from AMP
Step 1 of 1: AMP deaminase (EC 3.5.4.6). Genes: D3TLF2
  AMP + H2O + H(+) = IMP + NH4(+) [RHEA:14777]

Not placed at a step:
Other members. Genes: GMOY008244 (A0A1B0G4J7)
